Organism: Quercus suber
Source: CorkoakCyc enzyme list, placed on PMN pathways by enzyme name (computationally predicted pathway/genome database)

Reactions in order:
1. chitin + H2O => 2 chitodextrin (EC 3.2.1.14)
   enzyme: endochitinase, encoded by LOC112002626, LOC112002909, LOC112018619, LOC111990766, LOC111990778, LOC112004565, LOC112004570, LOC112004623, LOC112004632, LOC112005328, LOC112019878, LOC112019901, LOC112005867, LOC112006832, LOC112023454, LOC112023469, LOC112023470, LOC112023774, LOC112023788, LOC112007930, LOC111994364, LOC111994365, LOC112008707, LOC112008709, LOC112008710, LOC111995530, LOC112029782, LOC112030092, LOC112030095, LOC112030106, LOC112030217, LOC112030227, LOC112030228, LOC112030229, LOC111997553, LOC112032002, LOC112032036, LOC111998100, LOC112033200, LOC111998245, LOC111998255, LOC112034392, LOC112034394, LOC112035224, LOC111999187, LOC111999188, LOC111999189, LOC111999197, LOC111999206, LOC111999207, LOC112036634, LOC112014044, LOC112000227, LOC112000275, LOC112014987, LOC112001369, LOC112039560, LOC112039561, LOC111988488, LOC112040157
2. a chitodextrin [out] => a chitodextrin [in]
   no enzyme is linked to this step in the database
3. a chitodextrin + n H2O => n N,N'-diacetylchitobiose + N,N',N''-triacetylchitotriose (EC 3.2.1.202)
   no enzyme is linked to this step in the database
4. N,N',N''-triacetylchitotriose + H2O => N,N'-diacetylchitobiose + N-acetyl-D-glucosamine (EC 3.2.1.52)
   no enzyme is linked to this step in the database
5. N,N'-diacetylchitobiose + H2O => 2 N-acetyl-D-glucosamine (EC 3.2.1.52)
   no enzyme is linked to this step in the database
   follows step 3

Genes (60): LOC112002626, LOC112002909, LOC112018619, LOC111990766, LOC111990778, LOC112004565, LOC112004570, LOC112004623, LOC112004632, LOC112005328, LOC112019878, LOC112019901, LOC112005867, LOC112006832, LOC112023454, LOC112023469, LOC112023470, LOC112023774, LOC112023788, LOC112007930, LOC111994364, LOC111994365, LOC112008707, LOC112008709, LOC112008710, LOC111995530, LOC112029782, LOC112030092, LOC112030095, LOC112030106, LOC112030217, LOC112030227, LOC112030228, LOC112030229, LOC111997553, LOC112032002, LOC112032036, LOC111998100, LOC112033200, LOC111998245, LOC111998255, LOC112034392, LOC112034394, LOC112035224, LOC111999187, LOC111999188, LOC111999189, LOC111999197, LOC111999206, LOC111999207, LOC112036634, LOC112014044, LOC112000227, LOC112000275, LOC112014987, LOC112001369, LOC112039560, LOC112039561, LOC111988488, LOC112040157

The pathway described above is: chitin degradation II (Vibrio)

Identifier: PWY-6902
Pathway class: Chitin Degradation; Glycan Pathways
Evidence in the reference record: computational

Summary (from the reference record of this pathway):
General Background Chitin is the second most abundant biologically produced polymer (cellulose is the most abundant). Chitin is found in the cell walls of fungi, yeast and green algae, as well as the exoskeletons of crustaceans (including planktonic types) and insects. In the marine environment chitin is an abundant polysaccharide that is a source of carbon and nitrogen for marine organisms. Its degradation by several genera of marine chitinolytic bacteria is part of the cycling of nutrients in ocean water. In addition to ocean water, chitinase genes have been identified in bacteria from freshwater and saline lakes, estuaries, and soil. Within bacteria, the ability to degrade chitin appears to be limited to the Proteobacteria, Bacteroidetes, Actinobacteria and Firmicutes (in [PMID 17933912] and reviewed in [PMID 21607543]). Some bacterial species have been shown to contain multiple chitinase genes to efficiently utilize different forms of chitin and some of its by-products [PMID 16535505]. Chitin degradation is also important in the terrestrial environment where it is degraded by chitinolytic enzymes in plants, fungi, insects and mammals, as well as other bacteria. The pathway shown here is the beginning of the chitin catabolic pathway as studied in the family Vibrionaceae (the later part of the pathway is described in chitin derivatives degradation. However, since the enzymes EC 3.2.1.14, chitinase and EC 3.2.1.52, β-N-acetylhexosaminidase are also found in many other organisms, this segment of the pathway is potentially present in a wide taxonomic range. About This Pathway The chitin catabolic pathway has been studied in species of the genus Vibrio [PMID 1761533, 11850417, 17933912, 19553519]. The proposed pathway shown here for Vibrio cholerae and Vibrio furnissii involves a core set of genes that appear to be conserved in members of the family Vibrionaceae. The predicted gene functions are based on a combination of biochemical evidence in Vibrio species, microarray expression data, experimental evidence, and bioinformatic predictions [PMID 17933912]. Overall, chitin utilization is a highly complex process that has been divided into several stages (sensing, attachment, extracellular degradation, uptake and catabolism) and involves many genes [PMID 14699052, 14983042]. The overall pathway spans the extracellular space, periplasm, and cytosol. This pathway shows reactions that can occur in the extracellular space and periplasm, as proposed and summarized in [PMID 17933912]. The cytosolic reactions are shown in pathway chitin derivatives degradation as indicated by the pathway link. Several extracellular chitinases break down the chitin polymer into chitodextrins greater than two residues in length (N-acetyl-D-glucosamine oligosaccharides, GlcNAcn) [PMID 9791107, 14983042, 16535505]. These oligosaccharides are transported into the periplasm via a specific outer membrane known as chitoporin [PMID 10913115]. Any GlcNAc monomers (N-acetyl-D-glucosamine) or GlcNAc dimers (N,N'-diacetylchitobiose) are believed to enter via nonspecific outer membrane porins (not shown) [PMID 17933912]. In the periplasm, chitodextrinases [PMID 8969204] and β-N-acetylglucosaminidases [PMID 8969205] degrade the GlcNAc oligosaccharides to monomers and dimers. The dimer (N,N'-diacetylchitobiose) is transported across the inner membrane into the cytosol by an ABC-type transporter (as shown in pathway chitin derivatives degradation) [PMID 14699052, 8969203, 17933912]. The monomer (N-acetyl-D-glucosamine) can be transported across the inner membrane into the cytosol with concomitant phosphorylation to N-acetyl-D-glucosamine 6-phosphate by a PTSGlcNAc transporter (as shown in pathway chitin derivatives degradation) [PMID 8969209, 14699052, 17933912]. The Vibrio furnissii GlcNAc/Glc PTS permease has been partially characterized [PMID 8969209]. Although not shown in this pathway, it has been suggested that because some forms of natural chitin can contain deacetylated residues (see chitin deacetylase and [PMID 16878976]) partially deacetylated chitooligosaccharides might also be found in the periplasm ([PMID 17933912]). For example, the disaccharide GlcNAc-GlcN (N-acetyl-β-D-glucosaminyl-(1→4)-D-glucosamine) was proposed to be catabolized in the periplasm by a deacetylase (VC1280) [PMID 17933912]. However, the VC1280 enzyme (see chitin oligosaccharide deacetylase) was shown by [PMID 17884842] to be secreted into the extracellular medium. It was specific for the penultimate GlcNAc moiety at the nonreducing end of chitooligosaccharides, but its action on substrate GlcNAc-GlcN was not experimentally tested. If the proposed product (GlcN)2 (chitobiose) is present in the periplasm, it could undergo PTS transport into the cytosol with concomitant phosphorylation [PMID 14983042, 17933912] as shown in pathway chitin derivatives degradation. Some other Vibrio species such as Vibrio parahaemolyticus and Vibrio alginolyticus, contain a gene that encodes an extracellular chitin disaccharide deacetylase, EC 3.5.1.105 (see chitin oligosaccharide deacetylase and chitin disaccharide deacetylase for these organisms, respectively). These enzymes hydrolyze the acetamide bond at the reducing end residue of N,N'-diacetylchitobiose (the major hydrolysis product of extracellular chitinase) to produce extracellular GlcNAc-GlcN (N-acetyl-β-D-glucosaminyl-(1→4)-D-glucosamine). This latter compound has been shown in Vibrio parahaemolyticus to be a specific inducer of chitinolytic enzyme synthesis and also a chemotactic attractant in these organisms [PMID 19553519, 21575022]. Carnivorous Plants A few plants have specialized their physiology to consume and digest insects as a source of nutrients [PMID 20009546]. Several species of carnivorous plants are known, including Nepenthes, popularly known as the pitcher plant. These plants produce pitchers, specialized morphological adaptations geared to trap, retain and digest insects [PMID 21135573]. The pitchers contain a highly acidic fluid rich in digestive enzymes. Studies have shown that when a prey is trapped the pH in the pitcher fluid drops due to the activity of proton pumps [PMID 11525511]. Several enzymes have been reported in the pitcher fluid, including β-D-xylosidase, β-1,3-glucanase and chitinases. The chitinases are essential for the degradation of the hard chitin exteriors of the insect prey [PMID 18183948].
